Organism: Oryza sativa Japonica Group

Ligands in cell-cell communication lists:
- Os10g0438600: listed by PlantPhoneDB; from orthologs

Receptor: Os12g0132800